Nitrogen metabolism - Archaeon GW2011_AR20
KEGG pathway arg00910
Organism: Archaeon GW2011_AR20 (Prokaryotes > Archaea > unclassified Archaea)
Genes are placed on KEGG's reference pathway by orthology. The organism may not use every step.
Only part of this genome's gene assignments is listed here.
Class: Metabolism > Energy metabolism

The biological process of the nitrogen cycle is a complex interplay among different microorganisms catalyzing different reactions, where nitrogen is found in various oxidation states ranging from +5 in nitrate to -3 in ammonia. The core nitrogen cycle involves four reduction pathways and two oxidation pathways. Nitrogen fixation is the process of reducing atmospheric molecular nitrogen to ammonia, a biologically useful reduced form incorporated into amino acids and other vital compounds. The ability of fixing atmospheric nitrogen by the nitrogenase enzyme complex is present in restricted prokaryotes (diazotrophs). The other reduction pathways are assimilatory nitrate reduction and dissimilatory nitrate reduction both for conversion to ammonia, and denitrification. Denitrification is a respiration in which nitrate or nitrite is reduced as a terminal electron acceptor under low oxygen or anoxic conditions, producing gaseous nitrogen compounds (N2, NO and N2O) to the atmosphere. The two oxidation pathways are nitrification and anaerobic ammonium oxidation (anammox). Nitrification is the oxidation of ammonia (NH3) with oxygen into nitrite followed by the oxidation of nitrite into nitrate. The first step is performed by ammonia-oxidizing microorganisms (e.g., Nitrosomonas and Nitrosococcus) and the second step by nitrite-oxidizing microorganisms (e.g., Nitrobacter). Anammox is a biochemical process of oxidizing ammonium (NH4+) into dinitrogen gas (N2) using nitrite as an electron acceptor. It occurs in the anammoxosome, a membrane bound compartment inside the cytoplasm, of anammox bacteria (e.g., Planctomycetes).

Reactions:
* Carbamoyl phosphate => Carbamate. ATP + Carbamate <=> ADP + Carbamoyl phosphate (R01395, EC 2.7.2.2). Catalysed by carbamate kinase: QT11_C0001G0627.
* L-Glutamate <=> Ammonia. L-Glutamate + NAD+ + H2O <=> 2-Oxoglutarate + Ammonia + NADH + H+ (R00243, EC 1.4.1.3). Catalysed by glutamate dehydrogenase (NAD(P)+): QT11_C0001G0666.
* L-Glutamate <=> Ammonia. L-Glutamate + NADP+ + H2O <=> 2-Oxoglutarate + Ammonia + NADPH + H+ (R00248, EC 1.4.1.3). Catalysed by glutamate dehydrogenase (NAD(P)+): QT11_C0001G0666.
